Secondary metabolism > phenolics > p-coumaroyl-CoA biosynthesis > phenylalanine ammonia lyase activity > phenylalanine ammonia lyase (PAL)
Actinidia chinensis, MapMan bin assignment (PLAZA 5.0)

Identifier: 9.2.1.1.1
Parent bin: Secondary metabolism > phenolics > p-coumaroyl-CoA biosynthesis > phenylalanine ammonia lyase activity

Genes assigned to this bin (7):
- Actinidia06760
- Actinidia07153
- Actinidia13078
- Actinidia22446
- Actinidia24116
- Actinidia31339
- Actinidia32439
